Fructose and mannose metabolism in Porphyrobacter sanguineus DSM 11032
Subsystem of EMBL GEMs Porphyrobacter sanguineus DSM 11032, a genome-scale metabolic model of Porphyrobacter sanguineus DSM 11032. It holds 3 reactions and 1 gene.
The model file names no subsystems; reactions are grouped by the subsystem or pathway that their identifiers have in BiGG, VMH, KEGG or MetaCyc, so a group may be only a fragment of its pathway.

1. D Fructose 1 phosphate D glyceraldehyde 3 phosphate lyase, EC 4.1.2.13
   D-Fructose 1-phosphate <=> Dihydroxyacetone phosphate + D-Glyceraldehyde  (cytosol)

2. Mannose 1 phosphate guanylyltransferase, EC 2.7.7.13
   GTP + H+ + D-Mannose 1-phosphate => GDP-D-mannose + Diphosphate  (cytosol)
   Genes: WP_072672998.1

3. D sorbitol dehydrogenase  D fructose producing, EC 1.1.1.15
   NAD+ + D-Sorbitol => D-Fructose + H+ + NADH  (cytosol)